MapMan bin: minor CHO metabolism > myo-inositol > InsP Synthases
Species: Eucalyptus grandis
Database: MapMan bin assignment (MapMan 3, Phytozome 201)
Identifier: 3.4.3
Parent bin: minor CHO metabolism > myo-inositol

Genes assigned to this bin (1):
- LOC104415812 (inositol-3-phosphate synthase)
